L-histidine biosynthesis in Corynebacterium genitalium ATCC 33030

Class: Amino-acid biosynthesis. Proteins placed by automatic annotation (unreviewed entries).

Sub-pathway: L-histidine from 5-phospho-alpha-D-ribose 1-diphosphate
Step 1 of 9: ATP phosphoribosyltransferase (EC 2.4.2.17). Genes: hisG (HMPREF0291_11611, D7WCS3)
  1-(5-phospho-beta-D-ribosyl)-ATP + diphosphate = 5-phospho-alpha-D-ribose 1-diphosphate + ATP [RHEA:18473]
Step 2 of 9: phosphoribosyl-ATP diphosphatase (EC 3.6.1.31). Genes: hisE (HMPREF0291_11610, D7WCS2)
  1-(5-phospho-beta-D-ribosyl)-ATP + H2O = 1-(5-phospho-beta-D-ribosyl)-5'-AMP + diphosphate + H(+) [RHEA:22828]
Step 3 of 9: phosphoribosyl-AMP cyclohydrolase (EC 3.5.4.19); phosphoribosyl-ATP diphosphatase (EC 3.6.1.31). Genes: hisI (HMPREF0291_11314, D7WEX6)
  1-(5-phospho-beta-D-ribosyl)-5'-AMP + H2O = 1-(5-phospho-beta-D-ribosyl)-5-[(5-phospho-beta-D-ribosylamino)methylideneamino]imidazole-4-carboxamide [RHEA:20049]
  1-(5-phospho-beta-D-ribosyl)-ATP + H2O = 1-(5-phospho-beta-D-ribosyl)-5'-AMP + diphosphate + H(+) [RHEA:22828]
Step 4 of 9: 1-(5-phosphoribosyl)-5-[(5-phosphoribosylamino)methylideneamino]imidazole-4-carboxamide isomerase (EC 5.3.1.16). Genes: hisA (HMPREF0291_11311, D7WEX3)
  1-(5-phospho-beta-D-ribosyl)-5-[(5-phospho-beta-D-ribosylamino)methylideneamino]imidazole-4-carboxamide = 5-[(5-phospho-1-deoxy-D-ribulos-1-ylimino)methylamino]-1-(5-phospho-beta-D-ribosyl)imidazole-4-carboxamide [RHEA:15469]
Step 5 of 9: imidazole glycerol-phosphate synthase (EC 4.3.2.10). Genes: hisF (HMPREF0291_11313, D7WEX5)
  5-[(5-phospho-1-deoxy-D-ribulos-1-ylimino)methylamino]-1-(5-phospho-beta-D-ribosyl)imidazole-4-carboxamide + L-glutamine = D-erythro-1-(imidazol-4-yl)glycerol 3-phosphate + 5-amino-1-(5-phospho-beta-D-ribosyl)imidazole-4-carboxamide + L-glutamate + H(+) [RHEA:24793]
Step 5 of 9: imidazole glycerol-phosphate synthase (EC 4.3.2.10); glutaminase (EC 3.5.1.2). Genes: hisH (HMPREF0291_11310, D7WEX2)
  5-[(5-phospho-1-deoxy-D-ribulos-1-ylimino)methylamino]-1-(5-phospho-beta-D-ribosyl)imidazole-4-carboxamide + L-glutamine = D-erythro-1-(imidazol-4-yl)glycerol 3-phosphate + 5-amino-1-(5-phospho-beta-D-ribosyl)imidazole-4-carboxamide + L-glutamate + H(+) [RHEA:24793]
  L-glutamine + H2O = L-glutamate + NH4(+) [RHEA:15889]
Step 6 of 9: imidazoleglycerol-phosphate dehydratase (EC 4.2.1.19). Genes: hisB (HMPREF0291_11305, D7WEW7)
  D-erythro-1-(imidazol-4-yl)glycerol 3-phosphate = 3-(imidazol-4-yl)-2-oxopropyl phosphate + H2O [RHEA:11040]
Step 7 of 9: histidinol-phosphate transaminase (EC 2.6.1.9). Genes: hisC (HMPREF0291_11304, D7WEW6)
  L-histidinol phosphate + 2-oxoglutarate = 3-(imidazol-4-yl)-2-oxopropyl phosphate + L-glutamate [RHEA:23744]
Step 8 of 9: histidinol-phosphatase (EC 3.1.3.15). Genes: hisN (HMPREF0291_12200, D7WFA8)
  L-histidinol phosphate + H2O = L-histidinol + phosphate [RHEA:14465]
Step 9 of 9: histidinol dehydrogenase (EC 1.1.1.23). Genes: hisD (HMPREF0291_11303, D7WEW5)
  L-histidinol + 2 NAD(+) + H2O = L-histidine + 2 NADH + 3 H(+) [RHEA:20641]
